A KEGG organism pathway
Organism: Bacillus mycoides WSBC 10204 (Prokaryotes > Bacteria > Bacilli > Bacillus)
Genes are placed on KEGG's reference pathway by orthology. The organism may not use every step.

Reactions:
Propanoyl-CoA <=> Propenoyl-CoA. Electron-transferring flavoprotein + Propanoyl-CoA <=> Reduced electron-transferring flavoprotein + Propenoyl-CoA (R04432, EC 1.3.8.1). Catalysed by butyryl-CoA dehydrogenase: acdA2 (bwei_4436).
3-Oxopropanoate => Acetyl-CoA. 3-Oxopropanoate + CoA + NAD+ <=> Acetyl-CoA + CO2 + NADH + H+ (R00705, EC 1.2.1.18, 1.2.1.27). Catalysed by malonate-semialdehyde dehydrogenase (acetylating) / methylmalonate-semialdehyde dehydrogenase: mmsA3 (bwei_1476), mmsA2 (bwei_1730), mmsA (bwei_2680).
3-Oxopropanoate => Acetyl-CoA. 3-Oxopropanoate + CoA + NADP+ <=> Acetyl-CoA + CO2 + NADPH + H+ (R00706, EC 1.2.1.18). Catalysed by malonate-semialdehyde dehydrogenase (acetylating) / methylmalonate-semialdehyde dehydrogenase: mmsA3, mmsA2, mmsA.
beta-Alanine <=> 3-Oxopropanoate. beta-Alanine + 2-Oxoglutarate <=> 3-Oxopropanoate + L-Glutamate (R00908, EC 2.6.1.19). Catalysed by 4-aminobutyrate aminotransferase / (S)-3-amino-2-methylpropionate transaminase / 5-aminovalerate transaminase: gabT2 (bwei_2599), gabT1 (bwei_5139).
beta-Alanine => Pantothenate. ATP + (R)-Pantoate + beta-Alanine <=> AMP + Diphosphate + Pantothenate (R02473, EC 6.3.2.1). Catalysed by pantoate--beta-alanine ligase: panC (bwei_3450).
L-Aspartate => beta-Alanine. L-Aspartate <=> beta-Alanine + CO2 (R00489, EC 4.1.1.11). Catalysed by aspartate 1-decarboxylase: panD (bwei_3449).
3-Aminopropanal => beta-Alanine. 3-Aminopropanal + NAD+ + H2O <=> beta-Alanine + NADH + H+ (R00904, EC 1.2.1.3). Catalysed by aldehyde dehydrogenase (NAD+): aldA1 (bwei_1385), aldA2 (bwei_2198), ywdH (bwei_3724).
4-Aminobutyraldehyde => 4-Aminobutanoate. 4-Aminobutyraldehyde + NAD+ + H2O <=> 4-Aminobutanoate + NADH + H+ (R02549, EC 1.2.1.3). Catalysed by aldehyde dehydrogenase (NAD+): aldA1, aldA2, ywdH.

The pathway described above: beta-Alanine metabolism - Bacillus mycoides WSBC 10204
KEGG pathway bww00410
Class: Metabolism > Metabolism of other amino acids
